One subsystem of EMBL GEMs Microbacterium barkeri 2011 R4, a genome-scale metabolic model of Microbacterium barkeri 2011 R4: 20 reactions and 21 genes.
The model file names no subsystems; reactions are grouped by the subsystem or pathway that their identifiers have in BiGG, VMH, KEGG or MetaCyc, so a group may be only a fragment of its pathway.

reaction | equation | compartment | EC | gene rule | PMID
Adenylosuccinate synthase | L-Aspartate + GTP + IMP => N6-(1,2-Dicarboxyethyl)-AMP + GDP + 2 H+ + Phosphate | cytosol | 6.3.4.4 | WP_026049610.1 | -
Adenylsuccinate lyase | N6-(1,2-Dicarboxyethyl)-AMP <=> AMP + Fumarate | cytosol | 4.3.2.2 | WP_051000902.1 | -
Adenylosuccinate lyase | (S)-2-[5-Amino-1-(5-phospho-D-ribosyl)imidazole-4-carboxamido]succinate <=> 5-Amino-1-(5-Phospho-D-ribosyl)imidazole-4-carboxamide + Fumarate | cytosol | 4.3.2.2 | WP_051000902.1 | -
Phosphoribosylaminoimidazolecarboxamide formyltransferase | 10-Formyltetrahydrofolate + 5-Amino-1-(5-Phospho-D-ribosyl)imidazole-4-carboxamide <=> 5-Formamido-1-(5-phospho-D-ribosyl)imidazole-4-carboxamide + 5,6,7,8-Tetrahydrofolate | cytosol | 2.1.2.3 | WP_017204074.1 | -
IMP cyclohydrolase | H2O + IMP <=> 5-Formamido-1-(5-phospho-D-ribosyl)imidazole-4-carboxamide | cytosol | 3.5.4.10 | WP_017204074.1 | -
Phosphoribosylglycinamide formyltransferase | 10-Formyltetrahydrofolate + N1-(5-Phospho-D-ribosyl)glycinamide <=> N2-Formyl-N1-(5-phospho-D-ribosyl)glycinamide + H+ + 5,6,7,8-Tetrahydrofolate | cytosol | 2.1.2.2 | - | -
Phosphoribosylformylglycinamidine synthase | ATP + N2-Formyl-N1-(5-phospho-D-ribosyl)glycinamide + L-Glutamine + H2O => ADP + 2-(Formamido)-N1-(5-phospho-D-ribosyl)acetamidine + L-Glutamate + H+ + Phosphate | cytosol | 6.3.5.3 | WP_017202961.1 and WP_017204253.1 | -
Aspartate carbamoyltransferase | L-Aspartate + Carbamoyl phosphate => N-Carbamoyl-L-aspartate + H+ + Phosphate | cytosol | 2.1.3.2 | WP_017204378.1 | -
Dihydroorotase | (S)-Dihydroorotate + H2O <=> N-Carbamoyl-L-aspartate + H+ | cytosol | 3.5.2.3 | WP_017204379.1 | -
CTP synthase (glutamine) | ATP + L-Glutamine + H2O + UTP => ADP + CTP + L-Glutamate + 2 H+ + Phosphate | cytosol | 6.3.4.2 | WP_017202914.1 | -
Dihydoorotic acid dehydrogenase (quinone8) | (S)-Dihydroorotate + Ubiquinone-8 => Orotate + Ubiquinol-8 | cytosol | - | WP_017202827.1 | -
Orotate phosphoribosyltransferase | Orotidine 5'-phosphate + Diphosphate <=> Orotate + 5-Phospho-alpha-D-ribose 1-diphosphate | cytosol | 2.4.2.10 | WP_017203446.1 | -
Glutamine phosphoribosyldiphosphate amidotransferase | L-Glutamine + H2O + 5-Phospho-alpha-D-ribose 1-diphosphate => L-Glutamate + Diphosphate + 5-Phospho-beta-D-ribosylamine | cytosol | 2.4.2.14 | WP_017202434.1 or WP_017204288.1 | -
Phosphoribosylglycinamide synthase | ATP + Glycine + 5-Phospho-beta-D-ribosylamine <=> ADP + N1-(5-Phospho-D-ribosyl)glycinamide + H+ + Phosphate | cytosol | 6.3.4.13 | WP_017204279.1 | -
Dihydroorotic acid (menaquinone-8) | (S)-Dihydroorotate + Menaquinone 8 => Menaquinol 8 + Orotate | cytosol | - | WP_017202827.1 | -
IMP dehydrogenase | H2O + IMP + NAD+ => H+ + NADH + Xanthosine 5'-phosphate | cytosol | 1.1.1.205 | WP_017201687.1 or WP_017203636.1 or (WP_017203214.1 and WP_017203636.1 and WP_017203648.1) | -
GMP synthase | ATP + Ammonium + Xanthosine 5'-phosphate => AMP + GMP + 2 H+ + Diphosphate | cytosol | 6.3.5.2 | WP_017201719.1 | -
GMP synthase | ATP + L-Glutamine + H2O + Xanthosine 5'-phosphate => AMP + L-Glutamate + GMP + 2 H+ + Diphosphate | cytosol | 6.3.5.2 | WP_017201719.1 or WP_017203631.1 | -
Orotidine-5'-phosphate decarboxylase | H+ + Orotidine 5'-phosphate => CO2 + UMP | cytosol | 4.1.1.23 | WP_017204383.1 | -
Phosphoribosylaminoimidazolesuccinocarboxamide synthase | 5-amino-1-(5-phospho-D-ribosyl)imidazole-4-carboxylate + L-Aspartate + ATP => (S)-2-[5-Amino-1-(5-phospho-D-ribosyl)imidazole-4-carboxamido]succinate + ADP + H+ + Phosphate | cytosol | 6.3.2.6 | WP_017204272.1 | -

Subsystem: Purine and Pyrimidine Biosynthesis